RNA biosynthesis > RNA polymerase II-dependent transcription > transcription co-activation > TFIId complex > component TAF14
Saccharum spontaneum, MapMan bin assignment (PLAZA 5.0)

Identifier: 15.3.4.2.9
Parent bin: RNA biosynthesis > RNA polymerase II-dependent transcription > transcription co-activation > TFIId complex

Genes assigned to this bin (3):
- Sspon.08G0015980-1A
- Sspon.08G0015980-2B
- Sspon.08G0015980-3D
